Folate biosynthesis in Thermacetogenium phaeum DSM 12270

Genome GCF_000305935.1 (Clostridia); 6 of 9 orthologous groups present.

- FolE, GTP cyclohydrolase I (COG0302; EC 3.5.4.16): TPH_RS07465 (WP_015050581.1, 187 aa)
- NIF3, GTP cyclohydrolase II (COG0327; EC 3.5.4.16): TPH_RS06715 (WP_015050436.1, 317 aa), TPH_RS09135 (WP_015050910.1, 372 aa)
- FolB, Dihydroneopterin aldolase (COG1539; EC 4.1.2.25): TPH_RS13285 (WP_015051703.1, 128 aa)
- FolK, 7,8-dihydro-6-hydroxymethylpterin-pyrophosphokinase (COG0801; EC 2.7.6.3): TPH_RS13280 (WP_015051702.1, 166 aa)
- FolP, Dihydropteroate synthase (COG0294; EC 2.5.1.15): TPH_RS13290 (WP_236608797.1, 403 aa)
- FolC, Folylpolyglutamate synthase/Dihydrofolate synthase (COG0285; EC 6.3.2.12;EC 6.3.2.17): TPH_RS02995 (WP_015049747.1, 441 aa)
Not found in this genome: FolE2 (COG1469), PhoA (COG1785), FolA (COG0262)
